# Rachiplusia ou MNPV

Carbohydrate-active enzymes of this genome, by CAZy family (locus or protein name [GenBank protein]).
Taxonomy ID: 80366
Lineage: Viruses; Viruses incertae sedis; Naldaviricetes; Lefavirales; Baculoviridae; Alphabaculovirus; Alphabaculovirus raous
Glycoside Hydrolases (GH) in 1 proteins; GlycosylTransferases (GT) in 1 proteins; Polysaccharide Lyases (PL) in 1 proteins; Carbohydrate-Binding Modules (CBM) in 3 proteins

GH18
  chitinase [AAN28026.1]
GT1
  Egt [AAN28031.1]
PL23
  RomnVgp044 [NP_703036.1]
CBM14
  unknown [AAN28154.1]
  unknown [AAN28156.1]
  p95 [AAN28016.1]